Organism: Tetrapyrgos nigripes. Proteins placed by automatic annotation (unreviewed entries).

Other members. Genes: D9758_012580 (A0A8H5CGV6), D9758_008463 (A0A8H5CP11), D9758_014611 (A0A8H5FUQ4), D9758_007637 (A0A8H5G7W2), D9758_007631 (A0A8H5G818), D9758_007294 (A0A8H5GB70), D9758_007272 (A0A8H5GBI4), D9758_007337 (A0A8H5LL99), D9758_010992 (A0A8H5LPV1), D9758_002957 (A0A8H5LTG1)

Pathway: L-arabinan degradation (glycan metabolism) in Tetrapyrgos nigripes.
